heptaprenyl diphosphate biosynthesis

Organism: Brassica rapa ssp. Pekinensis
Source: ChinesecabbageCyc enzyme list, placed on PMN pathways by enzyme name (computationally predicted pathway/genome database)

Identifier: PWY-5807
Pathway class: All-trans Polyprenyl Diphosphate Biosynthesis
Linked pathways: (2E,6E)-farnesyl diphosphate -> trans, trans-farnesyl diphosphate biosynthesis
Evidence in the reference record: computational

Summary (from the reference record of this pathway):
In this pathway multiple units of isopentenyl diphosphate (IPP) undergo a series of polymerizations to form a polyisoprenoid chain.

The sequential addition of isoprenyl units to (2E,6E)-farnesyl diphosphate is performed by polyprenyl diphosphate synthase enzymes such as the Escherichia coli enzyme octaprenyl diphosphate synthase.

Additional isoprenoid units are added to a maximal length that is determined by the specific enzyme. Most organisms generate polyprenyl chains of predominantly one length. Once completed, the polyprenyl chain is incorporated into other molecules, such as quinones. The enzyme that attaches the polyprenyl chain to the quinone precursor molecule does not have a preference towards a particular length. Thus, the length of the polyprenyl chain in the mature quinone molecule is determined by the predominant polyprenyl diphosphate synthase enzyme of the organism.

In most organisms there is one type of a predominant quinone, with a specific polyprenyl chain length. However, most organisms also have minor amounts of quinones with a different polyprenyl chain length.

Organisms whose main quinone contains a chain of 7 isoprenyl units include some Gram-negative bacteria (for example, the gliding bacterium Flexibacter elegans and the phototroph Allochromatium vinosum strain D), but mostly Gram-positive bacteria, such as many members of the Bacillus, Staphylococcus and Listeria genera. For a review detailing the polyprenyl chain length in different bacteria, see [PMID 7022156].

Reactions in order:
1. (2E,6E)-farnesyl diphosphate + 4 3-methylbut-3-en-1-yl diphosphate => all-trans-heptaprenyl diphosphate + 4 diphosphate (EC 2.5.1.30; TRANS-HEXAPRENYLTRANSTRANSFERASE-RXN)
   enzyme: heptaprenyl diphosphate synthase, encoded by BRAA04G027440.3.5C, BRAA10G016820.3.5C, BRAA10G016830.3.5C, BRAA06G012900.3.5C, BRAA07G042580.3.5C, BRAA02G011650.3.5C, BRAA02G011660.3.5C, BRAA02G029270.3.5C

Genes (8): BRAA04G027440.3.5C, BRAA10G016820.3.5C, BRAA10G016830.3.5C, BRAA06G012900.3.5C, BRAA07G042580.3.5C, BRAA02G011650.3.5C, BRAA02G011660.3.5C, BRAA02G029270.3.5C
